# Phenylalanine metabolism - Serratia fonticola GS2
KEGG pathway sfg00360
Organism: Serratia fonticola GS2 (Prokaryotes > Bacteria > Enterobacteria > Serratia)
The steps and any description are KEGG's general ones. This genome's genes are matched to them by orthology.
Class: Metabolism > Amino acid metabolism

[Phenylacetate degradation, phenylaxetate => acetyl-CoA/succinyl-CoA (module M00878, complete in this genome)]
(1) Phenylacetic acid => Phenylacetyl-CoA. ATP + Phenylacetic acid + CoA <=> AMP + Diphosphate + Phenylacetyl-CoA (R02539, EC 6.2.1.30). Catalysed by phenylacetate-CoA ligase: AV650_19990.
(2) Phenylacetyl-CoA => 2-(1,2-Epoxy-1,2-dihydrophenyl)acetyl-CoA. Phenylacetyl-CoA + Oxygen + NADPH + H+ <=> 2-(1,2-Epoxy-1,2-dihydrophenyl)acetyl-CoA + H2O + NADP+ (R09838, EC 1.14.13.149). Catalysed by ring-1,2-phenylacetyl-CoA epoxidase subunit PaaA: paaA (AV650_19940); ring-1,2-phenylacetyl-CoA epoxidase subunit PaaB: paaB (AV650_19945); ring-1,2-phenylacetyl-CoA epoxidase subunit PaaC: AV650_19950; ring-1,2-phenylacetyl-CoA epoxidase subunit PaaD: AV650_19955; ring-1,2-phenylacetyl-CoA epoxidase subunit PaaE: AV650_19960.
(3) 2-(1,2-Epoxy-1,2-dihydrophenyl)acetyl-CoA <=> 2-Oxepin-2(3H)-ylideneacetyl-CoA (R09837, EC 5.3.3.18). Catalysed by 2-(1,2-epoxy-1,2-dihydrophenyl)acetyl-CoA isomerase: AV650_19970.
(4) 2-Oxepin-2(3H)-ylideneacetyl-CoA => 3-Oxo-5,6-dehydrosuberyl-CoA semialdehyde. 2-Oxepin-2(3H)-ylideneacetyl-CoA + H2O <=> 3-Oxo-5,6-dehydrosuberyl-CoA semialdehyde (R09836, EC 3.3.2.12). Catalysed by oxepin-CoA hydrolase / 3-oxo-5,6-dehydrosuberyl-CoA semialdehyde dehydrogenase: AV650_19935.
(5) 3-Oxo-5,6-dehydrosuberyl-CoA semialdehyde => 3-Oxo-5,6-dehydrosuberyl-CoA. 3-Oxo-5,6-dehydrosuberyl-CoA semialdehyde + NADP+ + H2O <=> 3-Oxo-5,6-dehydrosuberyl-CoA + NADPH + H+ (R09820, EC 1.2.1.91). Catalysed by oxepin-CoA hydrolase / 3-oxo-5,6-dehydrosuberyl-CoA semialdehyde dehydrogenase: AV650_19935.
(6) 3-Oxo-5,6-dehydrosuberyl-CoA => 5-Carboxy-2-pentenoyl-CoA. 3-Oxo-5,6-dehydrosuberyl-CoA + CoA <=> 5-Carboxy-2-pentenoyl-CoA + Acetyl-CoA (R09839, EC 2.3.1.223). Catalysed by 3-oxo-5,6-didehydrosuberyl-CoA/3-oxoadipyl-CoA thiolase: AV650_19985; 2-(1,2-epoxy-1,2-dihydrophenyl)acetyl-CoA isomerase: AV650_19970.
(7) 5-Carboxy-2-pentenoyl-CoA => (3S)-3-Hydroxyadipyl-CoA. 5-Carboxy-2-pentenoyl-CoA + H2O <=> (3S)-3-Hydroxyadipyl-CoA (R06942, EC 4.2.1.17). Catalysed by enoyl-CoA hydratase: AV650_19965.
(8) (3S)-3-Hydroxyadipyl-CoA => 3-Oxoadipyl-CoA. (3S)-3-Hydroxyadipyl-CoA + NAD+ <=> 3-Oxoadipyl-CoA + NADH + H+ (R06941, EC 1.1.1.157). Catalysed by 3-hydroxybutyryl-CoA dehydrogenase: AV650_19975.
(9) 3-Oxoadipyl-CoA => Succinyl-CoA. Succinyl-CoA + Acetyl-CoA <=> CoA + 3-Oxoadipyl-CoA (R00829, EC 2.3.1.174). Catalysed by 3-oxo-5,6-didehydrosuberyl-CoA/3-oxoadipyl-CoA thiolase: AV650_19985.

[Trans-cinnamate degradation, trans-cinnamate => acetyl-CoA (module M00545, complete in this genome)]
(1) trans-Cinnamate => cis-3-(3-Carboxyethenyl)-3,5-cyclohexadiene-1,2-diol. trans-Cinnamate + Oxygen + NADH + H+ <=> cis-3-(3-Carboxyethenyl)-3,5-cyclohexadiene-1,2-diol + NAD+ (R06783, EC 1.14.12.19). Catalysed by 3-phenylpropionate/trans-cinnamate dioxygenase ferredoxin reductase component: AV650_10700, AV650_25320; 3-phenylpropionate/trans-cinnamate dioxygenase subunit alpha: AV650_10680; 3-phenylpropionate/trans-cinnamate dioxygenase subunit beta: AV650_10685; 3-phenylpropionate/trans-cinnamate dioxygenase ferredoxin component: AV650_10690.
(2) cis-3-(3-Carboxyethenyl)-3,5-cyclohexadiene-1,2-diol => trans-2,3-Dihydroxycinnamate. cis-3-(3-Carboxyethenyl)-3,5-cyclohexadiene-1,2-diol + NAD+ <=> trans-2,3-Dihydroxycinnamate + NADH + H+ (R06785, EC 1.3.1.87). Catalysed by 2,3-dihydroxy-2,3-dihydrophenylpropionate dehydrogenase: AV650_10695.
(3) From the substrate of step 1: trans-Cinnamate => trans-3-Hydroxycinnamate. Reaction R06781. No gene is listed for this step.
(4) trans-3-Hydroxycinnamate => trans-2,3-Dihydroxycinnamate. Reaction R06787. No gene is listed for this step.
(5) trans-2,3-Dihydroxycinnamate => 2-Hydroxy-6-ketononatrienedioate. trans-2,3-Dihydroxycinnamate + Oxygen <=> 2-Hydroxy-6-ketononatrienedioate (R06788, EC 1.13.11.16). Catalysed by 2,3-dihydroxyphenylpropionate 1,2-dioxygenase: mhpB (AV650_10705).
(6) 2-Hydroxy-6-ketononatrienedioate => 2-Hydroxy-2,4-pentadienoate. 2-Hydroxy-6-ketononatrienedioate + H2O <=> 2-Hydroxy-2,4-pentadienoate + Fumarate (R06789, EC 3.7.1.14). Catalysed by 2-hydroxy-6-oxonona-2,4-dienedioate hydrolase: AV650_10710.
(7) 2-Hydroxy-2,4-pentadienoate => 4-Hydroxy-2-oxopentanoate. 2-Hydroxy-2,4-pentadienoate + H2O <=> 4-Hydroxy-2-oxopentanoate (R02601, EC 4.2.1.80). Catalysed by 2-keto-4-pentenoate hydratase: AV650_10715.
(8) 4-Hydroxy-2-oxopentanoate => Acetaldehyde. Acetaldehyde + Pyruvate <=> 4-Hydroxy-2-oxopentanoate (R00750, EC 4.1.3.39). Catalysed by 4-hydroxy 2-oxovalerate aldolase: AV650_10725.
(9) Acetaldehyde <=> Acetyl-CoA. Acetaldehyde + CoA + NAD+ <=> Acetyl-CoA + NADH + H+ (R00228, EC 1.2.1.10). Catalysed by acetaldehyde dehydrogenase: AV650_10720.

[Further reactions]
* 3-(2,3-Dihydroxyphenyl)propanoate => 2-Hydroxy-6-oxonona-2,4-diene-1,9-dioate. 3-(2,3-Dihydroxyphenyl)propanoate + Oxygen <=> 2-Hydroxy-6-oxonona-2,4-diene-1,9-dioate (R04376, EC 1.13.11.16). Catalysed by 2,3-dihydroxyphenylpropionate 1,2-dioxygenase: mhpB.
* 2-Hydroxy-6-oxonona-2,4-diene-1,9-dioate => Succinate + 2-Hydroxy-2,4-pentadienoate. 2-Hydroxy-2,4-pentadienoate + Succinate <=> 2-Hydroxy-6-oxonona-2,4-diene-1,9-dioate + H2O (R02603, EC 3.7.1.14). Catalysed by 2-hydroxy-6-oxonona-2,4-dienedioate hydrolase: AV650_10710.
* Phenylpropanoate => cis-3-(Carboxy-ethyl)-3,5-cyclo-hexadiene-1,2-diol. Phenylpropanoate + Oxygen + NADH + H+ <=> cis-3-(Carboxy-ethyl)-3,5-cyclo-hexadiene-1,2-diol + NAD+ (R06782, EC 1.14.12.19). Catalysed by 3-phenylpropionate/trans-cinnamate dioxygenase ferredoxin reductase component: AV650_10700, AV650_25320; 3-phenylpropionate/trans-cinnamate dioxygenase subunit alpha: AV650_10680; 3-phenylpropionate/trans-cinnamate dioxygenase subunit beta: AV650_10685; 3-phenylpropionate/trans-cinnamate dioxygenase ferredoxin component: AV650_10690.
* cis-3-(Carboxy-ethyl)-3,5-cyclo-hexadiene-1,2-diol => 3-(2,3-Dihydroxyphenyl)propanoate. cis-3-(Carboxy-ethyl)-3,5-cyclo-hexadiene-1,2-diol + NAD+ <=> 3-(2,3-Dihydroxyphenyl)propanoate + NADH + H+ (R06784, EC 1.3.1.87). Catalysed by 2,3-dihydroxy-2,3-dihydrophenylpropionate dehydrogenase: AV650_10695.
* Phenylacetyl-CoA => Phenylacetic acid. Phenylacetyl-CoA + H2O <=> Phenylacetic acid + CoA (R09840, EC 3.1.2.-). Catalysed by acyl-CoA thioesterase: AV650_19980.
* Phenylpyruvate <=> L-Phenylalanine. L-Phenylalanine + 2-Oxoglutarate <=> Phenylpyruvate + L-Glutamate (R00694, EC 2.6.1.1, 2.6.1.57, 2.6.1.9). Catalysed by aspartate aminotransferase: AV650_13380; histidinol-phosphate aminotransferase: AV650_12810; aromatic-amino-acid transaminase: AV650_00725, AV650_20010, AV650_27565.
* D-Phenylalanine => Phenylpyruvate. D-Phenylalanine + H2O + Quinone <=> Phenylpyruvate + Ammonia + Hydroquinone (R01374, EC 1.4.5.1). Catalysed by D-amino-acid dehydrogenase: AV650_18285.
* Phenylacetaldehyde <=> Phenylacetic acid. Phenylacetaldehyde + NAD+ + H2O <=> Phenylacetic acid + NADH + H+ (R02536, EC 1.2.1.39). Catalysed by phenylacetaldehyde dehydrogenase: AV650_00280, AV650_27120, AV650_09440.
* 2-Phenylacetamide => Phenylacetic acid. 2-Phenylacetamide + H2O <=> Phenylacetic acid + Ammonia (R02540, EC 3.5.1.4). Catalysed by amidase: AV650_00410, AV650_27250.
* L-Phenylalanine => N-Acetyl-L-phenylalanine. Acetyl-CoA + L-Phenylalanine <=> CoA + N-Acetyl-L-phenylalanine (R00693, EC 2.3.1.53). Catalysed by L-phenylalanine/L-methionine N-acetyltransferase: AV650_04495.
* Phenethylamine <=> Phenylacetaldehyde. Phenethylamine + Oxygen + H2O <=> Phenylacetaldehyde + Ammonia + Hydrogen peroxide (R02613, EC 1.4.3.21). Catalysed by primary-amine oxidase: tynA (AV650_09435).

[Modules complete in this genome]
* Trans-cinnamate degradation, trans-cinnamate => acetyl-CoA (M00545)
* Phenylacetate degradation, phenylaxetate => acetyl-CoA/succinyl-CoA (M00878)
